acyl-[acyl-carrier protein] thioesterase pathway

Organism: Olea europaea var. sylvestris
Source: Oeuropaea_sylvestrisCyc enzyme list, placed on PMN pathways by enzyme name (computationally predicted pathway/genome database)

Reaction steps:
1. an acyl-[acyl-carrier protein] + H2O => a fatty acid + a soluble [acyl-carrier protein] + H+ (EC 3.1.2.14; RXN-7902)
   enzyme: acyl-[acp] thioesterase, encoded by Oeu018250.1, Oeu058092.1, Oeu025423.1, Oeu059502.1

Genes (4): Oeu018250.1, Oeu058092.1, Oeu025423.1, Oeu059502.1

Identifier: PWY-5142
Synonyms: acyl-ACP thioesterase pathway; acyl-[acp] thioesterase pathway
Pathway class: Fatty Acid and Lipid Biosynthesis
Linked pathways: a fatty acid -> long-chain fatty acid activation
Evidence in the reference record: computational

Summary (from the reference record of this pathway):
Acyl-ACP thioesterase releases free fatty acids from Acyl-ACPs, synthesized from de novo fatty acid biosynthesis (see fatty acid elongation -- saturated). The reaction terminates fatty acid biosynthesis. In plants, fatty acid biosynthesis occurs in the plastid and thus requires plastid-localized acyl-ACP thioesterases. The main products of acyl-ACP thioesterase are oleate (C18:0) and to a lesser extent palmitate (C16:0) in the vegetative tissues of all plants. The released free fatty acids are re-esterified to coenzyme A in the plastid envelope and exported out of plastid. There are two isoforms of acyl-ACP thioesterase, FatA and FatB. Substrate specificity of these isoforms determines the chain length and level of saturated fatty acids in plants. The highest activity of FatA is with C18:1-ACP. FatA has very low activities towards other acyl-ACPs when compared with C18:1-ACP. FatB has highest activity with C16:0-ACP. It also has significant high activity with C18:1-ACP, followed by C18:0-ACP and C16:1-ACP. Kinetics studies of FatA and FatB indicate that their substrate specificities with different acyl-ACPs came from the Kcat values, rather than from Km. Km values of the two isoforms with different substrates are similar, in the micromolar order. Domain swapping of FatA and FatB indicates the N-terminus of the isoforms determines their substrate specificities[PMID 12061798]. For those plants which predominantly accumulate medium-chain length saturated fatty acids in seeds, they evolved with specialized FatB and/or FatA thioesterases[PMID 11337402]. For example, laurate (12:0) is the predominant seed oil in coconut. Correspondingly, the medium-chain specific acyl-ACP thioesterase activity was detected in coconut seeds.
